NAD biosynthesis in Labrenzia CP4

Genome GCF_001579905.1 (Alphaproteobacteria); 8 of 9 orthologous groups present.

- NadB, Aspartate oxidase (COG0029; EC 1.4.3.16): ACP90_RS22540 (WP_023001938.1, 533 aa)
- NadA, Quinolinate synthase (COG0379; EC 2.5.1.72): ACP90_RS22545 (WP_055657911.1, 360 aa)
- NadC, Nicotinate-nucleotide pyrophosphorylase (COG0157; EC 2.4.2.19): ACP90_RS22535 (WP_062490189.1, 287 aa)
- PncB, Nicotinate phosphoribosyltransferase (COG1488; EC 6.3.4.21): ACP90_RS17655 (WP_062489101.1, 468 aa)
- NadD, Nicotinate mononucleotide adenylyltransferase (COG1057; EC 2.7.7.18): ACP90_RS21135 (WP_286145695.1, 211 aa)
- NadE, NAD+ synthase (COG0171; EC 6.3.1.5): ACP90_RS17515 (WP_062489086.1, 555 aa)
- NadR, Nicotinamide mononucleotide adenylyltransferase (COG1056; EC 2.7.7.1): ACP90_RS17660 (WP_062489102.1, 354 aa)
- PncC, Nicotinamide mononucleotide deamidase (COG1546; EC 3.5.1.42): ACP90_RS14400 (WP_062488714.1, 169 aa)
Not found in this genome: NadR3 (COG3172)
